Clusters of the STRING functional association network
Organism: Lactuca sativa

Mixed, incl. Regulation of iron ion transport, and Hpt domain: LSAT_7X2441, LSAT_2X116741, LSAT_2X116781, LSAT_8X147740, LSAT_1X33260
Cytokinin biosynthetic process: LSAT_4X15981, LSAT_5X160700, LSAT_9X4220, LSAT_3X79201, LSAT_2X108700
Mixed, incl. Negative regulation of ethylene-activated signaling pathway, and GH3 family: LSAT_2X21380, LSAT_5X72101, LSAT_4X162960, LSAT_8X65341, LSAT_7X45101, LSAT_2X35880, LSAT_6X50081, LSAT_8X121961, LSAT_8X164760, LSAT_4X125480, LSAT_6X21521, LSAT_4X41201, LSAT_4X36301, LSAT_9X13781, LSAT_5X6221, LSAT_5X95460, LSAT_3X137040, LSAT_3X122401, LSAT_1X43380, LSAT_2X107780, LSAT_2X106480, LSAT_3X39381, LSAT_6X115080, LSAT_2X78161, LSAT_9X94760, LSAT_2X63620, LSAT_3X66820, LSAT_8X61160, LSAT_8X165120, LSAT_1X50421, LSAT_1X50121, LSAT_2X84761, LSAT_8X117601, LSAT_4X151741, LSAT_3X75241, LSAT_5X116820, ETR3, ETR1
Mixed, incl. Negative regulation of ethylene-activated signaling pathway, and GH3 family: LSAT_2X21380, LSAT_5X72101, LSAT_4X162960, LSAT_8X65341, LSAT_7X45101, LSAT_2X35880, LSAT_6X50081, LSAT_8X121961, LSAT_8X164760, LSAT_4X125480, LSAT_6X21521, LSAT_4X41201, LSAT_4X36301, LSAT_5X6221, LSAT_5X95460, LSAT_3X137040, LSAT_3X122401, LSAT_1X43380, LSAT_2X107780, LSAT_2X106480, LSAT_3X39381, LSAT_2X78161, LSAT_9X94760, LSAT_2X63620, LSAT_3X66820, LSAT_1X50421, LSAT_1X50121, LSAT_2X84761, LSAT_8X117601, LSAT_4X151741, LSAT_3X75241, ETR3, ETR1
Mixed, incl. GH3 family, and Ethylene insensitive 3: LSAT_4X162960, LSAT_8X65341, LSAT_7X45101, LSAT_2X35880, LSAT_6X50081, LSAT_8X121961, LSAT_6X21521, LSAT_4X41201, LSAT_4X36301, LSAT_5X6221, LSAT_5X95460, LSAT_3X137040, LSAT_1X43380, LSAT_2X107780, LSAT_3X39381, LSAT_9X94760, LSAT_2X63620, LSAT_3X66820, LSAT_2X84761, LSAT_8X117601
Ethylene insensitive 3, and Negative regulation of ethylene-activated signaling pathway: LSAT_7X45101, LSAT_2X35880, LSAT_5X95460, LSAT_1X43380, LSAT_2X63620, LSAT_8X117601
Nuclear speck, and Cold-shock (CSD) domain: LSAT_8X53720, LSAT_8X53521, LSAT_6X28101, LSAT_8X31381, LSAT_7X23940, LSAT_5X146660, LSAT_6X49520, LSAT_2X115240, LSAT_1X54761, LSAT_2X39760, LSAT_3X90821, LSAT_6X14481, LSAT_5X23020, LSAT_1X88141, LSAT_3X46880, LSAT_8X159681, LSAT_1X126820, LSAT_4X106321, LSAT_6X102981, LSAT_6X47180, LSAT_5X191140, LSAT_5X191120, LSAT_0X34641, LSAT_9X41561, LSAT_9X50101, LSAT_9X41940, LSAT_2X65401, LSAT_2X13360, LSAT_3X25341, LSAT_2X73381, LSAT_3X98460, LSAT_2X119240, LSAT_8X7601, LSAT_3X140160, LSAT_6X54241, LSAT_4X137260, LSAT_2X53461, LSAT_3X73060, LSAT_3X72241, LSAT_6X55801, LSAT_4X6320, LSAT_5X114801, LSAT_8X4900, LSAT_1X58760
GH3 family, and Serine/threonine-protein kinase BSK: LSAT_8X65341, LSAT_8X121961, LSAT_5X6221, LSAT_3X137040, LSAT_3X39381, LSAT_9X94760
Ethylene receptor activity, and Regulation of stem cell division: LSAT_2X21380, LSAT_5X72101, LSAT_8X164760, LSAT_3X122401, LSAT_2X106480, LSAT_2X78161, LSAT_1X50421, LSAT_1X50121, LSAT_4X151741, LSAT_3X75241, ETR3, ETR1
Regulation of stem cell division, and Ethylene receptor activity: LSAT_2X21380, LSAT_8X164760, LSAT_1X50421, LSAT_1X50121, ETR1
Nuclear speck, and Cold-shock (CSD) domain: LSAT_8X53720, LSAT_8X53521, LSAT_6X28101, LSAT_5X146660, LSAT_6X49520, LSAT_2X115240, LSAT_1X54761, LSAT_2X39760, LSAT_3X90821, LSAT_6X14481, LSAT_5X23020, LSAT_1X88141, LSAT_3X46880, LSAT_8X159681, LSAT_1X126820, LSAT_4X106321, LSAT_6X102981, LSAT_6X47180, LSAT_5X191140, LSAT_5X191120, LSAT_0X34641, LSAT_9X41561, LSAT_9X50101, LSAT_9X41940, LSAT_2X65401, LSAT_3X25341, LSAT_2X73381, LSAT_2X119240, LSAT_8X7601, LSAT_3X140160, LSAT_6X54241, LSAT_4X137260, LSAT_2X53461, LSAT_3X73060, LSAT_6X55801, LSAT_4X6320, LSAT_5X114801, LSAT_8X4900, LSAT_1X58760
Response regulator B-type, plant, and Response regulator receiver domain: LSAT_9X13781, LSAT_6X115080, LSAT_8X61160, LSAT_8X165120, LSAT_5X116820
Berberine/berberine-like, and Cytokinin dehydrogenase 1, FAD and cytokinin binding: LSAT_5X69021, LSAT_3X94360, LSAT_5X154240, LSAT_7X58561, LSAT_2X60941, LSAT_7X49380, LSAT_2X42120, LSAT_3X67100, LSAT_3X107501, LSAT_3X107581, LSAT_3X68081, LSAT_5X118620, LSAT_1X56600, LSAT_1X56680, LSAT_1X73121, LSAT_1X17221, LSAT_1X40700, LSAT_3X33940, LSAT_8X42841, LSAT_5X134160, LSAT_1X40481, LSAT_0X8701, LSAT_0X8841, LSAT_0X8660, LSAT_3X34040, LSAT_0X9020, LSAT_3X34120, LSAT_3X107800, LSAT_0X9040, LSAT_1X6461, LSAT_0X41940, LSAT_3X107740, LSAT_2X43440, LSAT_4X6361, LSAT_6X62960, LSAT_2X36261, LSAT_2X36340, LSAT_7X36881
FAD-binding, type PCMH, subdomain 1, and Polygalacturonase QRT3-like: LSAT_5X69021, LSAT_7X58561, LSAT_2X60941, LSAT_2X42120, LSAT_3X67100, LSAT_3X107501, LSAT_3X68081, LSAT_1X56600, LSAT_1X56680, LSAT_1X17221, LSAT_1X40700, LSAT_8X42841, LSAT_5X134160, LSAT_1X40481, LSAT_0X8701, LSAT_0X8841, LSAT_0X9020, LSAT_3X34120, LSAT_0X9040, LSAT_1X6461, LSAT_4X6361, LSAT_6X62960, LSAT_2X36261, LSAT_2X36340, LSAT_7X36881
Nuclear speck: LSAT_8X53720, LSAT_8X53521, LSAT_5X146660, LSAT_2X115240, LSAT_1X54761, LSAT_2X39760, LSAT_8X159681, LSAT_6X102981, LSAT_5X191120, LSAT_9X41561, LSAT_9X50101, LSAT_3X25341, LSAT_2X119240, LSAT_3X140160, LSAT_6X54241, LSAT_4X137260, LSAT_2X53461, LSAT_5X114801, LSAT_1X58760
Berberine/berberine-like, and Cytokinin dehydrogenase 1, FAD and cytokinin binding: LSAT_3X107501, LSAT_3X68081, LSAT_1X56600, LSAT_1X56680, LSAT_1X17221, LSAT_1X40700, LSAT_8X42841, LSAT_5X134160, LSAT_0X8701, LSAT_0X9020, LSAT_3X34120, LSAT_0X9040, LSAT_7X36881
FAD-binding, type PCMH, subdomain 1: LSAT_3X107501, LSAT_3X68081, LSAT_1X56600, LSAT_1X56680, LSAT_1X17221, LSAT_8X42841, LSAT_5X134160, LSAT_7X36881
Nuclear speck: LSAT_8X53720, LSAT_5X146660, LSAT_2X115240, LSAT_6X102981, LSAT_9X41561, LSAT_9X50101, LSAT_3X25341, LSAT_2X119240, LSAT_3X140160, LSAT_6X54241, LSAT_4X137260, LSAT_2X53461, LSAT_5X114801, LSAT_1X58760
Mixed, incl. Polygalacturonase QRT3-like, and Oleamide hydrolase activity: LSAT_5X69021, LSAT_7X58561, LSAT_2X60941, LSAT_4X6361, LSAT_6X62960
Nuclear speck: LSAT_8X53720, LSAT_2X115240, LSAT_9X41561, LSAT_3X25341, LSAT_2X119240, LSAT_3X140160, LSAT_4X137260, LSAT_2X53461
Mixed, incl. Histone H3-K9 methyltransferase, plant, and Pigment catabolic process: LSAT_5X154240, LSAT_7X49380, LSAT_1X73121, LSAT_3X107800, LSAT_2X43440
Transcription factor, MADS-box: LSAT_9X60601, LSAT_4X81480, LSAT_5X109681, LSAT_4X84380, LSAT_6X84341, LSAT_4X14100, LSAT_5X144220, LSAT_4X47080, LSAT_4X116540, LSAT_0X36361, LSAT_9X65900, LSAT_3X36661, LSAT_9X75300, LSAT_2X111921, LSAT_1X66120, LSAT_1X65761, LSAT_1X65880, LSAT_1X65780, LSAT_7X31860, LSAT_7X27060, LSAT_5X25820, LSAT_9X27821, LSAT_5X103840, LSAT_1X109500, LSAT_2X89920, LSAT_1X33040, LSAT_3X30640, LSAT_2X67381, LSAT_9X98120, LSAT_2X110301, LSAT_1X15321, LSAT_5X111061, LSAT_4X114440, LSAT_2X112180, LSAT_2X111821, LSAT_1X7541, LSAT_1X7760, LSAT_1X14501, LSAT_6X109820, LSAT_1X6441, LSAT_0X21801, LSAT_8X7760, LSAT_3X81820, LSAT_5X23501, LSAT_9X53801, LSAT_4X103241, LSAT_2X98180, LSAT_6X107221, LSAT_6X105061, LSAT_4X13881, LSAT_3X75340, LSAT_2X96360, LSAT_2X93321, LSAT_4X173641, LSAT_3X134900, LSAT_4X10400, LSAT_1X6501, LSAT_7X19860
Transcription factor, MADS-box: LSAT_9X60601, LSAT_4X81480, LSAT_4X84380, LSAT_6X84341, LSAT_4X14100, LSAT_5X144220, LSAT_4X47080, LSAT_4X116540, LSAT_9X65900, LSAT_3X36661, LSAT_9X75300, LSAT_2X111921, LSAT_1X66120, LSAT_1X65880, LSAT_7X31860, LSAT_7X27060, LSAT_5X25820, LSAT_9X27821, LSAT_5X103840, LSAT_1X109500, LSAT_2X89920, LSAT_1X33040, LSAT_3X30640, LSAT_2X67381, LSAT_9X98120, LSAT_2X110301, LSAT_1X15321, LSAT_4X114440, LSAT_2X112180, LSAT_2X111821, LSAT_1X7541, LSAT_1X7760, LSAT_1X14501, LSAT_6X109820, LSAT_1X6441, LSAT_0X21801, LSAT_8X7760, LSAT_3X81820, LSAT_5X23501, LSAT_9X53801, LSAT_4X103241, LSAT_2X98180, LSAT_6X107221, LSAT_6X105061, LSAT_4X13881, LSAT_3X75340, LSAT_2X96360, LSAT_2X93321, LSAT_4X173641, LSAT_3X134900, LSAT_4X10400, LSAT_1X6501, LSAT_7X19860
Transcription factor, MADS-box: LSAT_9X60601, LSAT_4X14100, LSAT_5X144220, LSAT_9X65900, LSAT_3X36661, LSAT_2X111921, LSAT_1X65880, LSAT_7X31860, LSAT_5X103840, LSAT_9X98120, LSAT_2X110301, LSAT_1X15321, LSAT_2X112180, LSAT_2X111821, LSAT_6X109820, LSAT_1X6441, LSAT_0X21801, LSAT_8X7760, LSAT_5X23501, LSAT_9X53801, LSAT_4X103241, LSAT_2X98180, LSAT_6X107221, LSAT_4X13881, LSAT_3X75340, LSAT_2X93321, LSAT_4X10400, LSAT_1X6501, LSAT_7X19860
Transcription factor, MADS-box: LSAT_9X60601, LSAT_4X14100, LSAT_5X144220, LSAT_9X65900, LSAT_3X36661, LSAT_7X31860, LSAT_5X103840, LSAT_9X98120, LSAT_2X110301, LSAT_1X15321, LSAT_2X112180, LSAT_1X6441, LSAT_0X21801, LSAT_8X7760, LSAT_9X53801, LSAT_4X103241, LSAT_2X98180, LSAT_4X13881, LSAT_3X75340, LSAT_4X10400, LSAT_1X6501, LSAT_7X19860
Transcription factor, MADS-box: LSAT_9X60601, LSAT_4X14100, LSAT_5X144220, LSAT_9X65900, LSAT_7X31860, LSAT_5X103840, LSAT_9X98120, LSAT_2X110301, LSAT_2X112180, LSAT_1X6441, LSAT_0X21801, LSAT_4X13881, LSAT_1X6501, LSAT_7X19860
MADS SRF-like, and Transcription factor, MADS-box: LSAT_9X60601, LSAT_7X31860, LSAT_2X110301, LSAT_1X6501, LSAT_7X19860
Transcription factor, MADS-box: LSAT_4X14100, LSAT_5X144220, LSAT_9X65900, LSAT_0X21801, LSAT_4X13881
K-box region: LSAT_8X7760, LSAT_9X53801, LSAT_4X103241, LSAT_2X98180, LSAT_3X75340
MADS MEF2-like: LSAT_1X65880, LSAT_2X111821, LSAT_6X109820, LSAT_6X107221, LSAT_2X93321
Transcription factor, K-box, and Response to UV-A: LSAT_4X81480, LSAT_4X84380, LSAT_6X84341, LSAT_4X47080, LSAT_4X116540, LSAT_9X75300, LSAT_7X27060, LSAT_5X25820, LSAT_9X27821, LSAT_1X109500, LSAT_2X89920, LSAT_1X33040, LSAT_3X30640, LSAT_2X67381, LSAT_4X114440, LSAT_1X7541, LSAT_1X7760, LSAT_3X81820, LSAT_6X105061, LSAT_2X96360, LSAT_4X173641, LSAT_3X134900
K-box region: LSAT_6X84341, LSAT_4X47080, LSAT_4X116540, LSAT_7X27060, LSAT_5X25820, LSAT_2X89920, LSAT_1X33040, LSAT_3X30640, LSAT_4X114440, LSAT_1X7541, LSAT_1X7760, LSAT_3X81820
Specification of stamen identity, and K-box region: LSAT_4X47080, LSAT_4X116540, LSAT_7X27060, LSAT_1X33040, LSAT_3X30640, LSAT_1X7760
Transcription factor, K-box, and Response to UV-A: LSAT_4X81480, LSAT_4X84380, LSAT_9X75300, LSAT_9X27821, LSAT_1X109500, LSAT_2X67381, LSAT_6X105061, LSAT_2X96360, LSAT_4X173641, LSAT_3X134900
Mixed, incl. Response to UV-A, and Phosphatidylethanolamine-binding, conserved site: LSAT_4X81480, LSAT_4X84380, LSAT_2X67381, LSAT_2X96360, LSAT_4X173641
Respiratory burst, and Negative regulation of hormone metabolic process: LSAT_4X37340, LSAT_8X19641, LSAT_3X31000, LSAT_1X58201, LSAT_2X53840, LSAT_2X53860
Mixed, incl. Zinc finger protein MBS1/2-like, and Transcription activator GLK1/2-like: LSAT_5X52221, LSAT_2X18260, LSAT_7X62341, LSAT_4X65921, LSAT_8X138920, LSAT_3X120520, LSAT_8X62601, LSAT_8X63320, LSAT_8X2360, LSAT_3X40061, LSAT_7X6780, LSAT_1X50361, LSAT_8X9640, LSAT_9X48840
Mixed, incl. Zinc finger protein MBS1/2-like, and Transcription activator GLK1/2-like: LSAT_5X52221, LSAT_2X18260, LSAT_7X62341, LSAT_4X65921, LSAT_3X120520, LSAT_8X2360, LSAT_7X6780, LSAT_9X48840
Alpha/beta hydrolase fold-3: LSAT_7X87201, LSAT_7X87261, LSAT_7X87241, LSAT_1X90700, LSAT_3X48840, LSAT_3X48860, LSAT_1X64940, LSAT_8X132021, LSAT_7X50320, LSAT_7X50300, LSAT_7X50260, LSAT_7X50360, LSAT_7X8940, LSAT_3X88300, LSAT_8X164660, LSAT_8X63920, LSAT_1X96861, LSAT_6X10780, LSAT_1X105541, LSAT_1X105461, LSAT_3X135401, LSAT_2X29441, LSAT_7X6341, LSAT_7X6361, LSAT_7X6381, LSAT_3X102200, LSAT_7X49541, LSAT_1X102541, LSAT_9X53241, LSAT_7X67001, LSAT_5X113081, LSAT_9X48121, LSAT_4X31761, LSAT_4X31120
Alpha/beta hydrolase fold-3, and Flavin monooxygenase FMO: LSAT_7X87201, LSAT_7X87261, LSAT_7X87241, LSAT_1X90700, LSAT_3X48840, LSAT_3X48860, LSAT_1X64940, LSAT_8X132021, LSAT_7X50320, LSAT_7X50300, LSAT_7X50360, LSAT_7X8940, LSAT_8X164660, LSAT_8X63920, LSAT_1X96861, LSAT_6X10780, LSAT_1X105541, LSAT_1X105461, LSAT_3X135401, LSAT_2X29441, LSAT_7X6341, LSAT_7X6361, LSAT_7X6381, LSAT_3X102200, LSAT_7X49541, LSAT_9X53241, LSAT_7X67001, LSAT_4X31761, LSAT_4X31120
